Organism: Olea europaea
Source: MapMan bin assignment (PLAZA 5.0)

Genes assigned to this bin (2):
- Oeu030579.1
- Oeu037766.1

MapMan bin: Lipid metabolism > fatty acid biosynthesis > plastidial fatty acid synthase (ptFAS) system > termination of fatty acid chains > oleoyl-ACP thioesterase (FATA)
Identifier: 5.1.4.7.1
Parent bin: Lipid metabolism > fatty acid biosynthesis > plastidial fatty acid synthase (ptFAS) system > termination of fatty acid chains
